Glycerophospholipid metabolism in Aliivibrio finisterrensis
Subsystem of Aliivibrio_finisterrensis_MAG_02_testmultiplegenomes (TheMEMOLab/SalmonMicrobialGenomeAtlas_SMGA), a genome-scale metabolic model of Aliivibrio finisterrensis. It holds 5 reactions and 6 genes.
The model file names no subsystems; reactions are grouped by the subsystem or pathway that their identifiers have in BiGG, VMH, KEGG or MetaCyc, so a group may be only a fragment of its pathway.

- H2O + Sn-Glycero-3-phosphocholine => H+ + Glycerol 3-phosphate + Choline in the cytosol. sn Glycero 3 phosphocholine glycerophosphohydrolase (EC 3.1.4.2, 3.1.4.46), encoded by Aliivibrio_finisterrensis_MAG_02__testmultiplegenomes.RAST.CDS.2638.
- NAD+ + Glycerol 3-phosphate <=> H+ + NADH + Dihydroxyacetone phosphate in the cytosol. sn Glycerol 3 phosphate NAD plus 2 oxidoreductase (EC 1.1.1.8, 1.1.1.94), encoded by Aliivibrio_finisterrensis_MAG_02__testmultiplegenomes.RAST.CDS.1908.
- NADP+ + Glycerol 3-phosphate <=> H+ + NADPH + Dihydroxyacetone phosphate in the cytosol. sn Glycerol 3 phosphate NADP plus 2 oxidoreductase (EC 1.1.1.94), encoded by Aliivibrio_finisterrensis_MAG_02__testmultiplegenomes.RAST.CDS.1908.
- H+ + FAD + Glycerol 3-phosphate <=> FADH2 + Dihydroxyacetone phosphate in the cytosol. sn Glycerol 3 phosphate acceptor 2 oxidoreductase (EC 1.1.5.3, 1.1.99.5), encoded by (Aliivibrio_finisterrensis_MAG_02__testmultiplegenomes.RAST.CDS.3169 or Aliivibrio_finisterrensis_MAG_02__testmultiplegenomes.RAST.CDS.2521) or Aliivibrio_finisterrensis_MAG_02__testmultiplegenomes.RAST.CDS.2520 or Aliivibrio_finisterrensis_MAG_02__testmultiplegenomes.RAST.CDS.3937.
- H2O + Sn-Glycero-3-phosphoethanolamine => H+ + Glycerol 3-phosphate + Ethanolamine in the cytosol. sn Glycero 3 phosphoethanolamine glycerophosphohydrolase (EC 3.1.4.2, 3.1.4.46), encoded by Aliivibrio_finisterrensis_MAG_02__testmultiplegenomes.RAST.CDS.2638.

Genes: Aliivibrio_finisterrensis_MAG_02__testmultiplegenomes.RAST.CDS.1908, Aliivibrio_finisterrensis_MAG_02__testmultiplegenomes.RAST.CDS.3169, Aliivibrio_finisterrensis_MAG_02__testmultiplegenomes.RAST.CDS.2521, Aliivibrio_finisterrensis_MAG_02__testmultiplegenomes.RAST.CDS.2520, Aliivibrio_finisterrensis_MAG_02__testmultiplegenomes.RAST.CDS.3937, Aliivibrio_finisterrensis_MAG_02__testmultiplegenomes.RAST.CDS.2638